Biotin metabolism - Streptococcus sp. NPS 308
KEGG pathway strn00780
Organism: Streptococcus sp. NPS 308 (Prokaryotes > Bacteria > Bacilli > Streptococcus)
Genes are placed on KEGG's reference pathway by orthology. The organism may not use every step.
Class: Metabolism > Metabolism of cofactors and vitamins

Biotin (vitamin H or vitamin B7) is the essential cofactor of biotin-dependent carboxylases, such as pyruvate carboxylase and acetyl-CoA carboxylase. Mammals cannot synthesize biotin, while in bacteria, fungi, and plants it is synthesized from pimelate thioester through different pathways. In E. coli and many organisms, pimelate thioester is derived from malonyl-ACP. The pathway starts with the methylation to malonyl-ACP methyl ester, followed by the fatty acid chain elongation cycle to form pimeloyl-ACP methyl ester, which is then demethylated to form pimeloyl-ACP. Pimeloyl-ACP is converted to biotin through the final four steps in the biotin bicyclic ring assembly, which are conserved among biotin-producing organisms. In B. subtilis, biotin is derived from pimeloyl-ACP formed by oxidative cleavage of long-chain acyl-ACPs. Some bacteria synthesize biotin from pimeloyl-CoA derived from pimelate. Biotin is covalently attached to biotin-dependent carboxylase by biotin protein ligase, also known as holocarboxylase synthase in mammals, to form an active holocarboxylase. After degradation of the biotinylated carboxylase into biocytin, it is further degraded by biotinidase to release free biotin, which is recycled in holocarboxylase synthesis. Biotin is catabolized by beta-oxidation of the valeric acid side chain or oxidation of sulfur in the heterocyclic ring.

Pimeloyl-ACP biosynthesis, BioC-BioH pathway, malonyl-ACP => pimeloyl-ACP (module M00572, partly present):
Step 1: Malonyl-[acyl-carrier protein] => Malonyl-[acp] methyl ester. Reaction R09543. No gene is listed for this step.
Step 2: Malonyl-[acp] methyl ester => 3-Ketoglutaryl-[acp] methyl ester. Malonyl-[acp] methyl ester + Malonyl-[acyl-carrier protein] <=> 3-Ketoglutaryl-[acp] methyl ester + CO2 + Acyl-carrier protein (R10115, EC 2.3.1.179). Catalysed by 3-oxoacyl-[acyl-carrier-protein] synthase II: fabF (SNAG_1544).
Step 3: 3-Ketoglutaryl-[acp] methyl ester => 3-Hydroxyglutaryl-[acp] methyl ester. 3-Ketoglutaryl-[acp] methyl ester + NADPH + H+ <=> 3-Hydroxyglutaryl-[acp] methyl ester + NADP+ (R10116, EC 1.1.1.100). Catalysed by 3-oxoacyl-[acyl-carrier protein] reductase: cpnA (SNAG_1213), fabG (SNAG_1545).
Step 4: 3-Hydroxyglutaryl-[acp] methyl ester => Enoylglutaryl-[acp] methyl ester. 3-Hydroxyglutaryl-[acp] methyl ester <=> Enoylglutaryl-[acp] methyl ester + H2O (R10117, EC 4.2.1.59). Catalysed by 3-hydroxyacyl-[acyl-carrier-protein] dehydratase: fabZ (SNAG_1542).
Step 5: Enoylglutaryl-[acp] methyl ester => Glutaryl-[acp] methyl ester. Reaction R10118. No gene is listed for this step.
Step 6: Glutaryl-[acp] methyl ester => 3-Ketopimeloyl-[acp] methyl ester. Glutaryl-[acp] methyl ester + Malonyl-[acyl-carrier protein] <=> 3-Ketopimeloyl-[acp] methyl ester + CO2 + Acyl-carrier protein (R10119, EC 2.3.1.179). Catalysed by 3-oxoacyl-[acyl-carrier-protein] synthase II: fabF.
Step 7: 3-Ketopimeloyl-[acp] methyl ester => 3-Hydroxypimeloyl-[acp] methyl ester. 3-Ketopimeloyl-[acp] methyl ester + NADPH + H+ <=> 3-Hydroxypimeloyl-[acp] methyl ester + NADP+ (R10120, EC 1.1.1.100). Catalysed by 3-oxoacyl-[acyl-carrier protein] reductase: cpnA, fabG.
Step 8: 3-Hydroxypimeloyl-[acp] methyl ester => Enoylpimeloyl-[acp] methyl ester. 3-Hydroxypimeloyl-[acp] methyl ester <=> Enoylpimeloyl-[acp] methyl ester + H2O (R10121, EC 4.2.1.59). Catalysed by 3-hydroxyacyl-[acyl-carrier-protein] dehydratase: fabZ.
Step 9: Enoylpimeloyl-[acp] methyl ester => Pimeloyl-[acyl-carrier protein] methyl ester. Reaction R10122. No gene is listed for this step.
Step 10: Pimeloyl-[acyl-carrier protein] methyl ester => Pimeloyl-[acyl-carrier protein]. Reaction R09725. No gene is listed for this step.

Further reactions:
  Biotin => Biotinyl-5'-AMP. ATP + Biotin <=> Diphosphate + Biotinyl-5'-AMP (R01074, EC 6.3.4.15). Catalysed by BirA family transcriptional regulator, biotin operon repressor / biotin---[acetyl-CoA-carboxylase] ligase: birA (SNAG_0458).
  Biotinyl-5'-AMP => Holo-[carboxylase]. Biotinyl-5'-AMP + Apo-[carboxylase] <=> AMP + Holo-[carboxylase] (R05145, EC 6.3.4.15). Catalysed by BirA family transcriptional regulator, biotin operon repressor / biotin---[acetyl-CoA-carboxylase] ligase: birA.

Compounds on the reference map, across all species:
L-Lysine; Urea; Biotin; 7,8-Diaminononanoate; Pimeloyl-CoA; 8-Amino-7-oxononanoate; Malonyl-[acyl-carrier protein]; Biotinyl-CoA; Dethiobiotin; Pimelate; Biocytin; Biotinyl-5'-AMP; Holo-[carboxylase]; Malonyl-[acp] methyl ester; Pimeloyl-[acyl-carrier protein]; Pimeloyl-[acyl-carrier protein] methyl ester; 3-Ketoglutaryl-[acp] methyl ester; 3-Hydroxyglutaryl-[acp] methyl ester; Enoylglutaryl-[acp] methyl ester; Glutaryl-[acp] methyl ester; 3-Ketopimeloyl-[acp] methyl ester; 3-Hydroxypimeloyl-[acp] methyl ester; Enoylpimeloyl-[acp] methyl ester; Bisnorbiotin; Tetranorbiotin; Biotin sulfoxide; Biotin sulfone; Long-chain acyl-[acyl-carrier protein]; 8-Amino-7-(carboxyamino)nonanoate

Related pathways:
  Fatty acid biosynthesis; Lysine degradation
